Organism: Streptomyces natalensis ATCC 27448. Proteins placed by automatic annotation (unreviewed entries).

Member: 3-hydroxyacyl-CoA dehydrogenase (EC 1.1.1.35). Genes: SNA_26500 (A0A0D7CG25), SNA_30710 (A0A0D7CG56)
  a (3S)-3-hydroxyacyl-CoA + NAD(+) = a 3-oxoacyl-CoA + NADH + H(+) [RHEA:22432]

Pathway: fatty acid beta-oxidation (lipid metabolism) in Streptomyces natalensis ATCC 27448.
